Folate biosynthesis in Thermobifida fusca UPMC 901

Genome GCF_015034585.1 (Actinomycetota); 6 of 9 orthologous groups present.

- FolE, GTP cyclohydrolase I (COG0302; EC 3.5.4.16): IM867_RS02810 (WP_011293317.1, 207 aa)
- NIF3, GTP cyclohydrolase II (COG0327; EC 3.5.4.16): IM867_RS14115 (WP_011292379.1, 278 aa)
- FolB, Dihydroneopterin aldolase (COG1539; EC 4.1.2.25): IM867_RS02795 (WP_193587454.1, 126 aa)
- FolK, 7,8-dihydro-6-hydroxymethylpterin-pyrophosphokinase (COG0801; EC 2.7.6.3): IM867_RS02790 (WP_011293313.1, 174 aa)
- FolP, Dihydropteroate synthase (COG0294; EC 2.5.1.15): IM867_RS02805 (WP_193587677.1, 284 aa), IM867_RS10960 (WP_011291755.1, 286 aa)
- FolC, Folylpolyglutamate synthase/Dihydrofolate synthase (COG0285; EC 6.3.2.12;EC 6.3.2.17): IM867_RS15505 (WP_038043976.1, 452 aa)
Not found in this genome: FolE2 (COG1469), PhoA (COG1785), FolA (COG0262)
